Organism: Xylaria grammica. Proteins placed by automatic annotation (unreviewed entries).

Sub-pathway: L-glutamate 5-semialdehyde from L-glutamate
Step 2 of 2: glutamate-5-semialdehyde dehydrogenase (EC 1.2.1.41). Genes: EKO27_g33 (A0A439DKV9)
  L-glutamate 5-semialdehyde + phosphate + NADP(+) = L-glutamyl 5-phosphate + NADPH + H(+) [RHEA:19541]

Sub-pathway: L-glutamate 5-semialdehyde from L-ornithine
Step 1 of 1: ornithine aminotransferase (EC 2.6.1.13). Genes: EKO27_g2992 (A0A439DCI8)
  a 2-oxocarboxylate + L-ornithine = L-glutamate 5-semialdehyde + an L-alpha-amino acid [RHEA:13877]

Sub-pathway: L-proline from L-glutamate 5-semialdehyde
Step 1 of 1: pyrroline-5-carboxylate reductase (EC 1.5.1.2). Genes: EKO27_g3307 (A0A439DBL1)
  L-proline + NADP(+) = (S)-1-pyrroline-5-carboxylate + NADPH + 2 H(+) [RHEA:14109]

Pathway: L-proline biosynthesis (amino-acid biosynthesis) in Xylaria grammica.
